Urate degradation in Arenaria interpres

Class: Purine metabolism. Proteins placed by automatic annotation (unreviewed entries).

Sub-pathway: (S)-allantoin from urate
Step 1 of 3: factor independent urate hydroxylase (EC 1.7.3.3). Genes: Uox (AREINT_R07069, A0A7L0HC25)
  urate + O2 + H2O = 5-hydroxyisourate + H2O2 [RHEA:21368]
